One subsystem of AGORA2 Brochothrix thermosphacta DSM 20171, a genome-scale metabolic model of Brochothrix thermosphacta DSM 20171, version 2.01: 4 reactions and 4 genes.

1. acetolactate decarboxylase, EC 4.1.1.5
   (S)-2-Acetolactate + H+ -> (R)-Acetoin + CO2  (cytosol)
   Genes: g.240107.CDS.40

2. acetoin dehydrogenase complex, EC 2.3.1.190
   (R)-Acetoin + CoA + NAD+ <-> Acetaldehyde + Acetyl-CoA + H+ + NADH  (cytosol)

3. Butyrate kinase, reversible, EC 2.7.2.7
   ATP + Butyrate <-> ADP + Butanoyl phosphate  (cytosol)
   Genes: g.240107.CDS.506 or g.240107.CDS.1816

4. (S,S)-Butane-2,3-diol:NAD+ oxidoreductase, EC 1.1.1.76
   (S,S)-2,3-Butanediol + NAD+ <-> (S)-Acetoin + H+ + NADH  (cytosol)
   Genes: g.240107.CDS.302

Subsystem: Butanoate metabolism